Organism: Mycobacterium palustre. Proteins placed by automatic annotation (unreviewed entries).

Sub-pathway: (S)-malate from isocitrate
Step 2 of 2: malate synthase (EC 2.3.3.9). Genes: glcB (AWC19_27900, A0A1X1ZVS4)
  glyoxylate + acetyl-CoA + H2O = (S)-malate + CoA + H(+) [RHEA:18181]

Pathway: glyoxylate cycle (carbohydrate metabolism) in Mycobacterium palustre.
